# Vesicle trafficking > post-Golgi trafficking > vesicle tethering > RAB-GTPase activities > D-class RAB GTPase

Organism: Medicago truncatula
Source: MapMan bin assignment (PLAZA 5.0)

Genes assigned to this bin (4):
Medtr8g006970, Medtr4g099470, Medtr7g081700, Medtr2g005500

Identifier: 22.3.4.1.4
Parent bin: Vesicle trafficking > post-Golgi trafficking > vesicle tethering > RAB-GTPase activities
